Pathway: Proteasome - Naumovozyma castellii
KEGG pathway ncs03050
Organism: Naumovozyma castellii (Eukaryotes > Fungi > Ascomycetes > Saccharomycetes)
The steps and any description are KEGG's general ones. This genome's genes are matched to them by orthology.
Class: Genetic Information Processing > Folding, sorting and degradation

## Genes
- NCAS0H00340 (NCAS_0H00340): proteasome regulatory particle lid subunit RPN3 [K03033]
- NCAS0A13170 (NCAS_0A13170): uncharacterized protein [K06693]
- NCAS0A13960 (NCAS_0A13960): proteasome regulatory particle lid subunit RPN5 [K03035]
- NCAS0B05870 (NCAS_0B05870): proteasome regulatory particle lid subunit RPN6 [K03036]
- NCAS0A11490 (NCAS_0A11490): proteasome regulatory particle lid subunit RPN7 [K03037]
- NCAS0C01120 (NCAS_0C01120): proteasome regulatory particle lid subunit RPN8 [K03038]
- NCAS0F01120 (NCAS_0F01120): proteasome regulatory particle lid subunit RPN9 [K03039]
- NCAS0B04720 (NCAS_0B04720): proteasome regulatory particle lid subunit RPN11 [K03030]
- NCAS0F04030 (NCAS_0F04030): proteasome regulatory particle lid subunit RPN12 [K03031]
- NCAS0F03320 (NCAS_0F03320): proteasome regulatory particle lid subunit SEM1 [K10881]
- NCAS0A06360 (NCAS_0A06360): proteasome regulatory particle base subunit RPN10 [K03029]
- NCAS0A06720 (NCAS_0A06720): proteasome regulatory particle base subunit RPN1 [K03028]
- NCAS0E03490 (NCAS_0E03490): proteasome regulatory particle base subunit RPN2 [K03032]
- NCAS0J01770 (NCAS_0J01770): proteasome regulatory particle lid subunit RPN13 [K06691]
- NCAS0F02300 (NCAS_0F02300): proteasome regulatory particle base subunit RPT1 [K03061]
- NCAS0A10180 (NCAS_0A10180): proteasome regulatory particle base subunit RPT2 [K03062]
- NCAS0A05880 (NCAS_0A05880): proteasome regulatory particle base subunit RPT6 [K03066]
- NCAS0B01150 (NCAS_0B01150): proteasome regulatory particle base subunit RPT4 [K03064]
- NCAS0F03330 (NCAS_0F03330): proteasome regulatory particle base subunit RPT5 [K03065]
- NCAS0A11980 (NCAS_0A11980): proteasome regulatory particle base subunit RPT3 [K03063]
- NCAS0C04010 (NCAS_0C04010): uncharacterized protein [K06699]
- NCAS0A01640 (NCAS_0A01640): proteasome core particle subunit alpha 1 [K02730; EC 3.4.25.1]
- NCAS0B00150 (NCAS_0B00150): proteasome core particle subunit alpha 2 [K02726; EC 3.4.25.1]
- NCAS0E00760 (NCAS_0E00760): proteasome core particle subunit alpha 3 [K02728; EC 3.4.25.1]
- NCAS0F01030 (NCAS_0F01030): proteasome core particle subunit alpha 4 [K02731; EC 3.4.25.1]
- NCAS0D01340 (NCAS_0D01340): proteasome core particle subunit alpha 5 [K02729; EC 3.4.25.1]
- NCAS0D02310 (NCAS_0D02310): proteasome core particle subunit alpha 6 [K02725; EC 3.4.25.1]
- NCAS0I00250 (NCAS_0I00250): proteasome core particle subunit alpha 7 [K02727; EC 3.4.25.1]
- NCAS0A01480 (NCAS_0A01480): proteasome core particle subunit beta 1 [K02738; EC 3.4.25.1]
- NCAS0H02480 (NCAS_0H02480): proteasome core particle subunit beta 2 [K02739; EC 3.4.25.1]
- NCAS0A14350 (NCAS_0A14350): proteasome core particle subunit beta 3 [K02735; EC 3.4.25.1]
- NCAS0E02070 (NCAS_0E02070): proteasome core particle subunit beta 4 [K02734; EC 3.4.25.1]
- NCAS0A11440 (NCAS_0A11440): proteasome core particle subunit beta 5 [K02737; EC 3.4.25.1]
- NCAS0A14880 (NCAS_0A14880): proteasome core particle subunit beta 6 [K02732; EC 3.4.25.1]
- NCAS0F04000 (NCAS_0F04000): proteasome core particle subunit beta 7 [K02736; EC 3.4.25.1]
- NCAS0B01900 (NCAS_0B01900): uncharacterized protein [K11599]
